Heme O biosynthesis in Nocardia nova SH22a

Class: Porphyrin-containing compound metabolism. Proteins placed by automatic annotation (unreviewed entries).

Sub-pathway: heme O from protoheme
Step 1 of 1: heme o synthase (EC 2.5.1.141). Genes: ctaB (NONO_c44490, W5TJS9)
  heme b + (2E,6E)-farnesyl diphosphate + H2O = Fe(II)-heme o + diphosphate [RHEA:28070]
